One subsystem of EMBL GEMs Proteiniphilum saccharofermentans, a genome-scale metabolic model of Proteiniphilum saccharofermentans: 8 reactions and 7 genes.
The model file names no subsystems; reactions are grouped by the subsystem or pathway that their identifiers have in BiGG, VMH, KEGG or MetaCyc, so a group may be only a fragment of its pathway.

reaction | equation | compartment | EC | gene rule | PMID
Tetrahydrodipicolinate acetyltransferase | Acetyl-CoA + H2O + 2,3,4,5-Tetrahydrodipicolinate → CoA + N Acetyl L 2 amino 6 oxopimelate | cytosol | 2.3.1.-, 2.3.1.89 | WP_076929035.1 | -
Acetyl L L diaminopimelate aminotransferase | L-Glutamate + N Acetyl L 2 amino 6 oxopimelate → 2-Oxoglutarate + N6 Acetyl LL 2 6 diaminopimelate | cytosol | - | WP_076929319.1 | -
N6 acetyl LL 2 6 diaminoheptanedioate amidohydrolase | H2O + N6 Acetyl LL 2 6 diaminopimelate ⇌ LL-2,6-Diaminoheptanedioate + Acetate | cytosol | - | WP_076928498.1 | -
Imidazole glycerol 3 phosphate synthase | L-Glutamine + 5-[(5-phospho-1-deoxyribulos-1-ylamino)methylideneamino]-1-(5-phosphoribosyl)imidazole-4-carboxamide → 5-Amino-1-(5-Phospho-D-ribosyl)imidazole-4-carboxamide + D-erythro-1-(Imidazol-4-yl)glycerol 3-phosphate + L-Glutamate + 2 H+ | cytosol | 2.4.2.-, 4.1.3.-, 4.3.2. | WP_076930833.1 | -
Ornithine transacetylase | N2-Acetyl-L-ornithine + L-Glutamate ⇌ N-Acetyl-L-glutamate + L Ornithine | cytosol | 2.3.1.35 | - | -
Ornithine carbamoyltransferase | Carbamoyl phosphate + L Ornithine ⇌ L-Citrulline + H+ + Phosphate | cytosol | 2.1.3.3 | WP_076931362.1 | -
Imidazolonepropionase | H2O + 4-Imidazolone-5-propanoate → N-Formimidoyl-L-glutamate | cytosol | 3.5.2, 3.5.2.7 | WP_076930460.1 | -
Phosphoribosyl AMP cyclohydrolase | H+ + H2O + 1-(5-Phosphoribosyl)-AMP → 1-(5-Phosphoribosyl)-5-[(5-phosphoribosylamino)methylideneamino]imidazole-4-carboxamide | cytosol | 3.5.4.19 | WP_076930834.1 | -

Subsystem: Amino acids and related molecules